Organism: Setaria italica
Source: MapMan bin assignment (PLAZA 5.0)

Methyltransferase (1):
Seita.1G093300

MapMan bin: RNA processing > organelle machinery > RNA modification > rRNA methylation
Identifier: 16.11.3.2
Parent bin: RNA processing > organelle machinery > RNA modification
Child terms with annotated genes: RNA processing > organelle machinery > RNA modification > rRNA methylation > rRNA methyltransferase (CMAL) (1)
